Organism: Blautia luti. Proteins placed by automatic annotation (unreviewed entries).

Sub-pathway: L-valine from pyruvate
Step 1 of 4: acetolactate synthase (EC 2.2.1.6). Genes: ilvB_3 (RSSSTS7063_02512, A0A564VJS6), ilvH_2 (RSSSTS7063_03138, A0A564VXC5), ilvB_2 (RSSSTS7063_01840, A0A564W8P5), ilvH_1 (RSSSTS7063_01841, A0A564WB89)
  2 pyruvate + H(+) = (2S)-2-acetolactate + CO2 [RHEA:25249]
Step 2 of 4: ketol-acid reductoisomerase (NADP(+)) (EC 1.1.1.86); ketol-acid reductoisomerase [NAD(P)(+)] (EC 1.1.1.383). Genes: ilvC (RSSSTS7063_03139, A0A564VXQ4)
  (2R)-2,3-dihydroxy-3-methylbutanoate + NADP(+) = (2S)-2-acetolactate + NADPH + H(+) [RHEA:22068]
  (2R,3R)-2,3-dihydroxy-3-methylpentanoate + NADP(+) = (S)-2-ethyl-2-hydroxy-3-oxobutanoate + NADPH + H(+) [RHEA:13493]
Step 3 of 4: dihydroxy-acid dehydratase (EC 4.2.1.9). Genes: ilvD_2 (RSSSTS7063_03395, A0A564W2C5)
  (2R)-2,3-dihydroxy-3-methylbutanoate = 3-methyl-2-oxobutanoate + H2O [RHEA:24809]
Step 3 of 4: dihydroxy-acid dehydratase (EC 4.2.1.9). Genes: ilvD_1 (RSSSTS7063_02513, A0A564VK93)
  (2R)-2,3-dihydroxy-3-methylbutanoate = 3-methyl-2-oxobutanoate + H2O [RHEA:24809]
  (2R,3R)-2,3-dihydroxy-3-methylpentanoate = (S)-3-methyl-2-oxopentanoate + H2O [RHEA:27694]
Step 4 of 4: branched-chain-amino-acid transaminase (EC 2.6.1.42). Genes: ilvE_2 (RSSSTS7063_03463, A0A564W244)
  L-isoleucine + 2-oxoglutarate = (S)-3-methyl-2-oxopentanoate + L-glutamate [RHEA:24801]
  L-valine + 2-oxoglutarate = 3-methyl-2-oxobutanoate + L-glutamate [RHEA:24813]
  L-leucine + 2-oxoglutarate = 4-methyl-2-oxopentanoate + L-glutamate [RHEA:18321]

Pathway: L-valine biosynthesis (amino-acid biosynthesis) in Blautia luti.
